RNA biosynthesis > transcriptional regulation > Homeobox  transcription factor superfamily > transcription factor (PINTOX)
Anthoceros agrestis, MapMan bin assignment (PLAZA 5.0)

Identifier: 15.5.3.10
Parent bin: RNA biosynthesis > transcriptional regulation > Homeobox  transcription factor superfamily

Genes assigned to this bin (1):
- AagrBONN_evm.TU.Sc2ySwM_368.1808
